Amino acid metabolism > biosynthesis > aspartate family > asparagine > omega-amidase
Triticum turgidum, MapMan bin assignment (PLAZA 5.0)

Identifier: 4.1.2.1.4
Parent bin: Amino acid metabolism > biosynthesis > aspartate family > asparagine

Genes assigned to this bin (4):
TRITD7Bv1G028120, TRITD7Av1G053300, TRITD4Av1G003410, TRITD4Bv1G171220
